Organism: Acer truncatum
Source: MapMan bin assignment (PLAZA 5.0)

Genes assigned to this bin (10):
Atru.chr1.2025 Atru.chr1.2787 Atru.chr11.1623 Atru.chr11.445 Atru.chr3.3424 Atru.chr4.2267 Atru.chr5.1588 Atru.chr5.1589 Atru.chr5.2323 Atru.chr6.696

MapMan bin: Solute transport > channels > CorA family > metal cation transporter (MRS/MGT)
Identifier: 24.3.3.1
Parent bin: Solute transport > channels > CorA family
